Pathway: Oxidative phosphorylation - Frateuria edaphi
KEGG pathway fed00190
Organism: Frateuria edaphi (Prokaryotes > Bacteria > other Gammaproteobacteria > Frateuria)
Derived from the reference map by orthology, which does not show that the pathway is active here.
Class: Metabolism > Energy metabolism

Reactions
Succinate + Quinone => Fumarate + Hydroquinone. Quinone + Succinate <=> Hydroquinone + Fumarate (R02164, EC 1.3.5.1). Catalysed by succinate dehydrogenase flavoprotein subunit: sdhA (LQ772_07130); succinate dehydrogenase iron-sulfur subunit: LQ772_07135; succinate dehydrogenase cytochrome b subunit: sdhC (LQ772_07120); succinate dehydrogenase membrane anchor subunit: sdhD (LQ772_07125).
Ubiquinone + NADH + H+ => Ubiquinol + NAD+. Ubiquinone + NADH + H+ + 4 H+ <=> Ubiquinol + NAD+ + 4 H+ (R11945, EC 7.1.1.2). Catalysed by NADH-quinone oxidoreductase subunit A: LQ772_09970; NADH-quinone oxidoreductase subunit B: LQ772_09965; NADH-quinone oxidoreductase subunit C: LQ772_09960; NADH-quinone oxidoreductase subunit D: LQ772_09955; NADH-quinone oxidoreductase subunit E: nuoE (LQ772_09950); NADH-quinone oxidoreductase subunit F: nuoF (LQ772_09945); NADH-quinone oxidoreductase subunit G: nuoG (LQ772_09940); NADH-quinone oxidoreductase subunit H: nuoH (LQ772_09935); NADH-quinone oxidoreductase subunit I: nuoI (LQ772_09930); NADH-quinone oxidoreductase subunit J: LQ772_09925; NADH-quinone oxidoreductase subunit K: nuoK (LQ772_09920); NADH-quinone oxidoreductase subunit L: nuoL (LQ772_09915); NADH-quinone oxidoreductase subunit M: LQ772_09910; NADH-quinone oxidoreductase subunit N: nuoN (LQ772_09905).

Other genes on the map
LQ772_00760: NAD(P)/FAD-dependent oxidoreductase [K03885; EC 1.6.5.9]
petA (LQ772_04565): ubiquinol-cytochrome c reductase iron-sulfur subunit [K00411; EC 7.1.1.8]
LQ772_04570: cytochrome bc complex cytochrome b subunit [K00412]
LQ772_04575: cytochrome c1 [K00413]
cyoE (LQ772_15235): heme o synthase [K02257; EC 2.5.1.141]
LQ772_17310: cytochrome C oxidase subunit IV family protein [K02277; EC 7.1.1.9]
LQ772_15265: cytochrome c oxidase subunit 3 [K02276; EC 7.1.1.9]
LQ772_17305: cytochrome c oxidase subunit 3 family protein [K02276; EC 7.1.1.9]
ctaD (LQ772_00045): cytochrome c oxidase subunit I [K02274; EC 7.1.1.9]
ctaD (LQ772_15270): cytochrome c oxidase subunit I [K02274; EC 7.1.1.9]
ctaD (LQ772_17300): cytochrome c oxidase subunit I [K02274; EC 7.1.1.9]
LQ772_00040: c-type cytochrome [K02275; EC 7.1.1.9]
coxB (LQ772_15275): cytochrome c oxidase subunit II [K02275; EC 7.1.1.9]
coxB (LQ772_17295): cytochrome c oxidase subunit II [K02275; EC 7.1.1.9]
LQ772_15245: COX15/CtaA family protein [K02259; EC 1.17.99.9]
ccoN (LQ772_13720): cytochrome-c oxidase, cbb3-type subunit I [K00404; EC 7.1.1.9]
ccoO (LQ772_13725): cytochrome-c oxidase, cbb3-type subunit II [K00405]
LQ772_13730: cbb3-type cytochrome c oxidase subunit 3 [K00407]
ccoP (LQ772_13735): cytochrome-c oxidase, cbb3-type subunit III [K00406]
LQ772_01415: cytochrome ubiquinol oxidase subunit I [K00425; EC 7.1.1.7]
cydB (LQ772_01420): cytochrome d ubiquinol oxidase subunit II [K00426; EC 7.1.1.7]
LQ772_08180: c-type cytochrome [K08738]
LQ772_14755: c-type cytochrome [K08738]
atpA (LQ772_00265): F0F1 ATP synthase subunit alpha [K02111; EC 7.1.2.2, 7.2.2.1]
atpD (LQ772_00275): F0F1 ATP synthase subunit beta [K02112; EC 7.1.2.2, 7.2.2.1]
atpG (LQ772_00270): F0F1 ATP synthase subunit gamma [K02115]
LQ772_00260: F0F1 ATP synthase subunit delta [K02113]
LQ772_00280: F0F1 ATP synthase subunit epsilon [K02114]
atpB (LQ772_00245): F0F1 ATP synthase subunit A [K02108]
LQ772_00255: F0F1 ATP synthase subunit B [K02109]
atpE (LQ772_00250): F0F1 ATP synthase subunit C [K02110]
ppa (LQ772_14515): inorganic diphosphatase [K01507; EC 3.6.1.1]
ppk1 (LQ772_05615): polyphosphate kinase 1 [K00937; EC 2.7.4.1]

Modules complete in this genome
Cytochrome c oxidase, cbb3-type (M00156)
NADH:quinone oxidoreductase, prokaryotes (M00144)
Succinate dehydrogenase, prokaryotes (M00149)
Cytochrome bc1 complex respiratory unit (M00151)
Cytochrome c oxidase, prokaryotes (M00155)
F-type ATPase, prokaryotes and chloroplasts (M00157)
